Nitrogen metabolism in Brucella pinnipedialis (strain NCTC 12890 / BCCN 94-73 / B2/94)
Subsystem of Path2Models BMID000000140213, a genome-scale metabolic model of Brucella pinnipedialis (strain NCTC 12890 / BCCN 94-73 / B2/94). It holds 22 reactions and 39 genes.
The model assigns no subsystems; reactions are grouped by the KEGG pathway of their KEGG reaction, so a group may be only a fragment of its pathway. Arrows are two-way because the pipeline did not curate directions.

1. L-Glutamate:ammonia ligase (ADP-forming), EC 6.3.1.2
   H(+) + L-glutamine zwitterion + ADP + phosphate <=> NH4(+) + ATP + L-glutamate  (intracellular)
   Genes: BPI_I1043 or BPI_II785 or BPI_II821 or BPI_II339 or MetaCyc_GJF0_3025_MONOMER or MetaCyc_GJF0_1041_MONOMER

2. L-Glutamate:NADP+ oxidoreductase (transaminating), EC 1.4.1.13
   H(+) + 2-oxoglutarate + L-glutamine zwitterion + NADPH <=> NADP(+) + 2 L-glutamate  (intracellular)
   Genes: BPI_I318 or BPI_II56 or BPI_II57 or BPI_I1550 or BPI_I1875 or BPI_I228 or MetaCyc_GJF0_2296_MONOMER or MetaCyc_GJF0_2297_MONOMER

3. L-glutamate:NAD+ oxidoreductase (transaminating), EC 1.4.1.14
   H(+) + NADH(2-) + 2-oxoglutarate + L-glutamine zwitterion <=> NAD(+) + 2 L-glutamate  (intracellular)
   Genes: BPI_I318 or BPI_II56 or BPI_II57 or BPI_I1550 or BPI_I1875 or BPI_I228 or MetaCyc_GJF0_2296_MONOMER or MetaCyc_GJF0_2297_MONOMER

4. L-glutamate:NAD+ oxidoreductase (deaminating), EC 1.4.1.2, 1.4.1.3, 1.4.1.4
   H2O + NAD(+) + L-glutamate <=> H(+) + NADH(2-) + NH4(+) + 2-oxoglutarate  (intracellular)
   Genes: BPI_I1875 or BPI_I228 or BPI_I1550 or BPI_I318 or BPI_II56 or BPI_II57

5. L-Glutamate:NADP+ oxidoreductase (deaminating), EC 1.4.1.13, 1.4.1.2, 1.4.1.3, 1.4.1.4
   H2O + NADP(+) + L-glutamate <=> H(+) + NH4(+) + 2-oxoglutarate + NADPH  (intracellular)
   Genes: BPI_I228 or BPI_I1550 or BPI_I1875 or BPI_I318 or BPI_II56 or BPI_II57 or MetaCyc_GJF0_228_MONOMER or MetaCyc_GJF0_2296_MONOMER or MetaCyc_GJF0_2297_MONOMER

6. L-glutamate:ferredoxin oxidoreductase (transaminating), EC 1.4.7.1
   2 H(+) + 2 reduced ferredoxin + 2-oxoglutarate + L-glutamine zwitterion <=> 2 oxidized ferredoxin + 2 L-glutamate  (intracellular)
   Genes: MetaCyc_GJF0_2296_MONOMER or MetaCyc_GJF0_2297_MONOMER

7. nitrite:ferredoxin oxidoreductase, EC 1.7.7.2
   nitrite + 2 oxidized ferredoxin + H2O <=> 2 reduced ferredoxin + nitrate  (intracellular)
   Genes: BPI_II293 or BPI_II294 or BPI_II295 or BPI_II296 or MetaCyc_GJF0_2496_MONOMER

8. nitrite:acceptor oxidoreductase, EC 1.7.99.4
   nitrite + H2O + an oxidized electron acceptor <=> nitrate + AH2  (intracellular)
   Genes: BPI_II293 or BPI_II294 or BPI_II295 or BPI_II296 or MetaCyc_GJF0_2496_MONOMER or MetaCyc_GJF0_2533_MONOMER or MetaCyc_GJF0_2534_MONOMER or MetaCyc_GJF0_2535_MONOMER or MetaCyc_GJF0_2536_MONOMER

9. nitrite:NAD+ oxidoreductase, EC 1.17.3.2, 1.7.1.1, 1.7.1.2
   H(+) + NADH(2-) + nitrate <=> nitrite + H2O + NAD(+)  (intracellular)
   Genes: BPI_II293 or BPI_II294 or BPI_II295 or BPI_II296

10. nitrous-oxide:NAD+ oxidoreductase, EC 1.7.1.14, 1.7.2.5, 1.7.99.7
   H2O + dinitrogen oxide + NAD(+) <=> H(+) + NADH(2-) + 2 nitric oxide  (intracellular)
   Genes: BPI_II243 or BPI_II244

11. nitric-oxide:ferricytochrome-c oxidoreductase, EC 1.7.2.1
   H2O + nitric oxide + ferricytochrome c <=> H(+) + nitrite + ferrocytochrome c  (intracellular)
   Genes: BPI_II255

12. nitrogen:ferricytochrome-c oxidoreductase (N2O-forming), EC 1.7.2.4
   H2O + 2 ferricytochrome c + dinitrogen <=> 2 H(+) + 2 ferrocytochrome c + dinitrogen oxide  (intracellular)
   Genes: BPI_II273

13. nitrous-oxide:ferricytochrome-c oxidoreductase, EC 1.7.2.5
   H2O + 2 ferricytochrome c + dinitrogen oxide <=> 2 H(+) + 2 nitric oxide + 2 ferrocytochrome c  (intracellular)
   Genes: BPI_II243 or BPI_II244

14. nitric-oxide:oxidized azurin oxidoreductase, EC 1.7.2.1
   H2O + nitric oxide + an oxidized azurin <=> H(+) + nitrite + a reduced azurin  (intracellular)
   Genes: BPI_II255

15. ethylnitronate:oxygen 2-oxidoreductase (nitrite-forming), EC 1.13.12.16
   H(+) + nitrite + H2O + flavin mononucleotide + acetaldehyde <=> FMNH2 + nitroethane + dioxygen  (intracellular)
   Genes: BPI_II568 or BPI_II885

16. nitrite:NADP+ oxidoreductase, EC 1.7.1.1, 1.7.1.2, 1.7.1.3
   H(+) + nitrate + NADPH <=> nitrite + H2O + NADP(+)  (intracellular)
   Genes: BPI_II293 or BPI_II294 or BPI_II295 or BPI_II296 or MetaCyc_GJF0_2496_MONOMER

17. nitrous-oxide:NADP+ oxidoreductase, EC 1.7.1.14, 1.7.2.5
   H2O + NADP(+) + dinitrogen oxide <=> H(+) + 2 nitric oxide + NADPH  (intracellular)
   Genes: BPI_II243 or BPI_II244 or MetaCyc_GJF0_2483_MONOMER or MetaCyc_GJF0_2484_MONOMER or MetaCyc_GJF0_2485_MONOMER or MetaCyc_GJF0_2486_MONOMER

18. R09808, EC 1.7.1.14
   dinitrogen oxide + dinitrogen <=> hydrogen azide + nitric oxide  (intracellular)
   Genes: BPI_II243 or BPI_II244

19. R09809, EC 1.7.1.14
   H2O + dinitrogen oxide <=> NH4(+) + nitric oxide  (intracellular)
   Genes: BPI_II243 or BPI_II244

20. Nitrile aminohydrolase, EC 3.5.5.1, 3.5.5.2, 3.5.5.5, 3.5.5.7
   2 H2O + a nitrile <=> NH4(+) + fatty acid anion  (intracellular)
   Genes: MetaCyc_GJF0_1933_MONOMER

21. Nitrite reductase (NAD(P)H), EC 1.7.1.4
   5 H(+) + nitrite + 3 NADPH <=> NH4(+) + 2 H2O + 3 NADP(+)  (intracellular)

22. carbonate hydro-lyase (carbon-dioxide-forming), EC 1.6.5.4, 4.2.1.1
   H(+) + bicarbonate <=> CO(2) + H2O  (intracellular)
   Genes: BPI_I1885 or BPI_II844 or MetaCyc_GJF0_3084_MONOMER or MetaCyc_GJF0_1883_MONOMER

Genes: BPI_I318, BPI_II56, BPI_II57, BPI_I1550, BPI_I1875, BPI_I228, MetaCyc_GJF0_2296_MONOMER, MetaCyc_GJF0_2297_MONOMER, MetaCyc_GJF0_228_MONOMER, BPI_I1043, BPI_II785, BPI_II821, BPI_II339, MetaCyc_GJF0_3025_MONOMER, MetaCyc_GJF0_1041_MONOMER, BPI_II293, BPI_II294, BPI_II295, BPI_II296, MetaCyc_GJF0_2496_MONOMER, MetaCyc_GJF0_2533_MONOMER, MetaCyc_GJF0_2534_MONOMER, MetaCyc_GJF0_2535_MONOMER, MetaCyc_GJF0_2536_MONOMER, BPI_II568, BPI_II885, BPI_II255, BPI_II273, BPI_I1885, BPI_II844, MetaCyc_GJF0_3084_MONOMER, MetaCyc_GJF0_1883_MONOMER, BPI_II243, BPI_II244, MetaCyc_GJF0_2483_MONOMER, MetaCyc_GJF0_2484_MONOMER, MetaCyc_GJF0_2485_MONOMER, MetaCyc_GJF0_2486_MONOMER, MetaCyc_GJF0_1933_MONOMER